Phosphatidylglycerol biosynthesis in Eleutherodactylus coqui

Class: Phospholipid metabolism. Proteins placed by automatic annotation (unreviewed entries).

Sub-pathway: phosphatidylglycerol from CDP-diacylglycerol
Step 1 of 2: CDP-diacylglycerol--glycerol-3-phosphate 1-phosphatidyltransferase (EC 2.7.8.5). Genes: GDO78_019279 (A0A8J6JUA0)
  a CDP-1,2-diacyl-sn-glycerol + sn-glycerol 3-phosphate = a 1,2-diacyl-sn-glycero-3-phospho-(1'-sn-glycero-3'-phosphate) + CMP + H(+) [RHEA:12593]
